Organism: Knoellia koreensis. Proteins placed by automatic annotation (unreviewed entries).

Sub-pathway: menaquinol from 1,4-dihydroxy-2-naphthoate
Step 1 of 2: 1,4-dihydroxy-2-naphthoate polyprenyltransferase (EC 2.5.1.74). Genes: menA (HJG52_16460, A0A849HM14)
  an all-trans-polyprenyl diphosphate + 1,4-dihydroxy-2-naphthoate + H(+) = a 2-demethylmenaquinol + CO2 + diphosphate [RHEA:26478]
Step 2 of 2: demethylmenaquinone methyltransferase (EC 2.1.1.163). Genes: menG (HJG52_16335, A0A849HCE1)
  a 2-demethylmenaquinol + S-adenosyl-L-methionine = a menaquinol + S-adenosyl-L-homocysteine + H(+) [RHEA:42640]

Not placed at a step:
Member: o-succinylbenzoate synthase (EC 4.2.1.113). Genes: menC (HJG52_16400, A0A849HLM2)
  (1R,6R)-6-hydroxy-2-succinyl-cyclohexa-2,4-diene-1-carboxylate = 2-succinylbenzoate + H2O [RHEA:10196]
Member: 2-succinyl-5-enolpyruvyl-6-hydroxy-3-cyclohexene-1-carboxylic-acid synthase (EC 2.2.1.9). Genes: menD (HJG52_16350, A0A849HLK9)
  isochorismate + 2-oxoglutarate + H(+) = 5-enolpyruvoyl-6-hydroxy-2-succinyl-cyclohex-3-ene-1-carboxylate + CO2 [RHEA:25593]
Member: 1,4-dihydroxy-2-naphthoyl-CoA synthase (EC 4.1.3.36). Genes: menB (HJG52_16425, A0A849HJH0)
  2-succinylbenzoyl-CoA + H(+) = 1,4-dihydroxy-2-naphthoyl-CoA + H2O [RHEA:26562]

Pathway: menaquinone biosynthesis (quinol/quinone metabolism) in Knoellia koreensis.
